One subsystem of EMBL GEMs Microbacterium chocolatum SIT 101, a genome-scale metabolic model of Microbacterium chocolatum SIT 101: 23 reactions and 33 genes.
The model file names no subsystems; reactions are grouped by the subsystem or pathway that their identifiers have in BiGG, VMH, KEGG or MetaCyc, so a group may be only a fragment of its pathway.

1. Alcohol dehydrogenase (ethanol, NADP), EC 1.1.1.1, 1.1.1.184, 1.1.1.2
   Ethanol + NADP+ <-> Acetaldehyde + H+ + NADPH  (cytosol)
   Genes: WP_053546472.1

2. Enolase, EC 4.2.1.11
   D-Glycerate 2-phosphate <-> H2O + Phosphoenolpyruvate  (cytosol)
   Genes: eno [WP_053548718_1]

3. Pyruvate kinase, EC 2.7.1.40
   ADP + H+ + Phosphoenolpyruvate -> ATP + Pyruvate  (cytosol)
   Genes: WP_053547459.1 or WP_053548637.1

4. L-lactate dehydrogenase, EC 1.1.1.27
   L-Lactate + NAD+ <-> H+ + NADH + Pyruvate  (cytosol)
   Genes: WP_053546515.1

5. Pyruvate dehydrogenase, EC 2.3.1.12
   CoA + NAD+ + Pyruvate -> Acetyl-CoA + CO2 + NADH  (cytosol)
   Genes: WP_053547250.1 and WP_053548642.1 and WP_053548664.1

6. Fructose-bisphosphate aldolase, EC 4.1.2.13
   D-Fructose 1,6-bisphosphate <-> Dihydroxyacetone phosphate + Glyceraldehyde 3-phosphate  (cytosol)
   Genes: fbaA [WP_053548893_1]

7. Triose-phosphate isomerase, EC 5.3.1.1
   Dihydroxyacetone phosphate <-> Glyceraldehyde 3-phosphate  (cytosol)
   Genes: WP_053547327.1

8. Glyceraldehyde-3-phosphate dehydrogenase, EC 1.2.1.59
   Glyceraldehyde 3-phosphate + NAD+ + Phosphate <-> 3-Phospho-D-glyceroyl phosphate + H+ + NADH  (cytosol)
   Genes: WP_053547326.1

9. Phosphoglycerate kinase, EC 2.7.2.3
   3-Phospho-D-glycerate + ATP <-> 3-Phospho-D-glyceroyl phosphate + ADP  (cytosol)
   Genes: WP_053547327.1

10. Fructose-bisphosphatase, EC 3.1.3.11
   D-Fructose 1,6-bisphosphate + H2O -> D-Fructose 6-phosphate + Phosphate  (cytosol)
   Genes: WP_053548380.1 or glpX [WP_053548894_1]

11. Glucose 6 phosphate isomerase, EC 5.3.1.9
   Beta D glucose 6 phosphate <-> D-Fructose 6-phosphate  (cytosol)
   Genes: WP_053547333.1

12. Glucose-6-phosphate isomerase, EC 5.3.1.9
   D-Glucose 6-phosphate <-> D-Fructose 6-phosphate  (cytosol)
   Genes: WP_053547333.1 or WP_082334813.1

13. Glycine-cleavage complex, EC 1.8.1.4
   NAD+ + Dihydrolipolprotein -> H+ + NADH + Lipoylprotein  (cytosol)
   Genes: WP_053546322.1 or (WP_053547752.1 and WP_053548054.1)

14. PEPCK re, EC 4.1.1.32
   GTP + Oxaloacetate -> CO2 + GDP + Phosphoenolpyruvate  (cytosol)
   Genes: WP_053549011.1

15. Phosphoglycerate mutase, EC 5.4.2.12
   D-Glycerate 2-phosphate <-> 3-Phospho-D-glycerate  (cytosol)
   Genes: WP_053548006.1 or WP_053548167.1 or WP_064319337.1

16. Glucose-6-phosphate phosphatase, EC 3.1.3.9
   D-Glucose 6-phosphate + H2O -> D-Glucose + Phosphate  (cytosol)
   Genes: WP_053548976.1

17. Hexokinase (D-glucose:ATP), EC 2.7.1.2
   ATP + D-Glucose -> ADP + D-Glucose 6-phosphate + H+  (cytosol)
   Genes: WP_053546799.1 or WP_053547259.1 or WP_053548871.1 or WP_082334592.1 or KZC50_RS13285 [WP_082334778_1]

18. 1,4-alpha-glucan branching enzyme (glycogen -> bglycogen), EC 2.4.1.18
   Glycogen -> Branching glycogen  (cytosol)
   Genes: WP_053548308.1

19. Glycogen phosphorylase, EC 2.4.1.1
   Branching glycogen + Phosphate -> D-Glucose 1-phosphate  (cytosol)
   Genes: WP_053547246.1

20. Glucose-1-phosphate adenylyltransferase, EC 2.7.7.27
   ATP + D-Glucose 1-phosphate + H+ -> ADPglucose + Diphosphate  (cytosol)
   Genes: galU [WP_053547980_1] or WP_064319352.1

21. Glycogen synthase (ADPGlc), EC 2.4.1.21
   ADPglucose -> ADP + Glycogen + H+  (cytosol)

22. Glycogen phosphorylase
   Glycogen + Phosphate -> D-Glucose 1-phosphate  (cytosol)
   Genes: WP_053547246.1 or WP_053548308.1

23. Glycogen debranching enzyme (bglycogen -> glycogen), EC 2.4.1.18
   Branching glycogen -> Glycogen  (cytosol)
   Genes: WP_053548998.1

Genes: WP_053546472.1, eno, fbaA, WP_053548380.1, glpX, WP_053547333.1, WP_053548976.1, WP_053547326.1, WP_053546322.1, WP_053547752.1, WP_053548054.1, WP_053548308.1, WP_053547246.1, WP_053548998.1, galU, WP_064319352.1, WP_053546799.1, WP_053547259.1, WP_053548871.1, WP_082334592.1, KZC50_RS13285, WP_053546515.1, WP_053547250.1, WP_053548642.1, WP_053548664.1, WP_053549011.1, WP_082334813.1, WP_053547327.1, WP_053548006.1, WP_053548167.1, WP_064319337.1, WP_053547459.1, WP_053548637.1

Subsystem: Glycolysis / Gluconeogenesis